Redox homeostasis > enzymatic reactive oxygen scavenging > superoxide dismutase activities > iron superoxide dismutase (FSD)
Physcomitrium patens, MapMan bin assignment (MapMan store resource 542)

Identifier: 10.2.1.1
Parent bin: Redox homeostasis > enzymatic reactive oxygen scavenging > superoxide dismutase activities

Genes assigned to this bin (2):
- pp3c2_27440v3.1
- pp3c7_19790v3.1
